One subsystem of EMBL GEMs Pseudoxanthomonas dokdonensis DSM 21858, a genome-scale metabolic model of Pseudoxanthomonas dokdonensis DSM 21858: 5 reactions and 3 genes.
The model file names no subsystems; reactions are grouped by the subsystem or pathway that their identifiers have in BiGG, VMH, KEGG or MetaCyc, so a group may be only a fragment of its pathway.

1. Nicotinate-mononucleotide adenylyltransferase, EC 6.3.5.1
   ATP + Deamino-NAD+ + L-Glutamine + H2O => AMP + L-Glutamate + H+ + Nicotinamide adenine dinucleotide + Diphosphate  (cytosol)
   Genes: WP_057657892.1

2. Nicotinamide ribonucleotide phosphohydrolase, EC 3.1.3.5
   H2O + NMN => Phosphate + N Ribosylnicotinamide C11H15N2O5  (cytosol)
   Genes: WP_057657727.1 or WP_057657890.1

3. Purine nucleoside phosphorylase, EC 2.4.2.1
   Phosphate + N Ribosylnicotinamide C11H15N2O5 <=> H+ + Nicotinamide + Alpha-D-Ribose 1-phosphate  (cytosol)

4. Nucleotide phosphatase, EC 2.4.2.1
   H+ + Nicotinate + Alpha-D-Ribose 1-phosphate => Phosphate + Nicotinate D-ribonucleoside  (cytosol)

5. Nicotinate D-ribonucleotide synthase (ATP), EC 2.7.1.173
   ATP + Nicotinate D-ribonucleoside => ADP + H+ + Nicotinate D-ribonucleotide  (cytosol)
   Genes: WP_057657727.1 or WP_057657890.1

Genes: WP_057657892.1, WP_057657727.1, WP_057657890.1

Subsystem: NAD Metabolism